Nitrate reduction (assimilation) in Mycolicibacterium vulneris

Class: Nitrogen metabolism. Proteins placed by automatic annotation (unreviewed entries).

Member: assimilatory sulfite reductase (ferredoxin) (EC 1.8.7.1). Genes: B8W69_17725 (A0A1X2KVU9)
  hydrogen sulfide + 6 oxidized [2Fe-2S]-[ferredoxin] + 3 H2O = sulfite + 6 reduced [2Fe-2S]-[ferredoxin] + 7 H(+) [RHEA:23132]
